5-phospho-alpha-D-ribose 1-diphosphate biosynthesis in Vibrio tetraodonis subsp. pristinus

Class: Metabolic intermediate biosynthesis. Proteins placed by automatic annotation (unreviewed entries).

Sub-pathway: 5-phospho-alpha-D-ribose 1-diphosphate from D-ribose 5-phosphate (route I)
Step 1 of 1: ribose-phosphate diphosphokinase (EC 2.7.6.1). Genes: prs (GTG28_01280, A0A6L8LPP4)
  D-ribose 5-phosphate + ATP = 5-phospho-alpha-D-ribose 1-diphosphate + AMP + H(+) [RHEA:15609]
